protein N-glycosylation initial phase (eukaryotic) in Chlorella ohadii
Subsystem of Chlorella Ohadii GEM (fayazsoleymani/c_ohadii_GEM), a genome-scale metabolic model of Chlorella ohadii. It holds 15 reactions and 14 genes.

- CPD-166 + CPD-5169 => CPD-5170 + H+ + DOLICHOLP in the mitochondrion. (glucosyl)-(mannosyl)9-(N-acetylglucosaminyl)2-diphosphodolichol glucosyltransferase (EC 2.4.1.265), encoded by KAI7845661.1.
- NN-DIACETYLCHITOBIOSYLDIPHOSPHODOLICHO + GDP-alpha-D-mannose => ALPHA-D-MANNOSYLCHITOBIO + H+ + GDP in the endoplasmicReticulum. chitobiosyldiphosphodolichol beta-mannosyltransferase (EC 2.4.1.142), encoded by KAI7835998.1.
- ALPHA-D-MANNOSYLCHITOBIO + GDP-alpha-D-mannose => CPD-5161 + H+ + GDP in the endoplasmicReticulum. GDP-Man:Man1GlcNAc2-PP-dolichol alpha-1,3-mannosyltransferase (EC 2.4.1.132), encoded by KAI7838273.1.
- CPD-5161 + GDP-alpha-D-mannose => CPD-5162 + H+ + GDP in the endoplasmicReticulum. GDP-Man:Man2GlcNAc2-PP-dolichol alpha-1,6-mannosyltransferase (EC 2.4.1.257), encoded by KAI7838273.1.
- CPD-5162 + 2 GDP-alpha-D-mannose => CPD-5164 + 2 H+ + 2 GDP in the endoplasmicReticulum. DP-Man:Man3GlcNAc2-PP-dolichol alpha-1,2-mannosyltransferase (EC 2.4.1.131), encoded by KAI7840213.1.
- CPD-171 + CPD-5164 => CPD-5165 + DOLICHOLP + H+ in the endoplasmicReticulum. dolichyl-P-Man:Man5GlcNAc2-PP-dolichol alpha-1,3-mannosyltransferase (EC 2.4.1.258), encoded by KAI7843696.1.
- CPD-171 + CPD-5165 => CPD-5166 + DOLICHOLP + H+ in the endoplasmicReticulum. (mannosyl)6-(N-acetylglucosaminyl)2-diphosphodolichol:dolichyl beta-D-mannosyl phosphate mannosyl transferase (EC 2.4.1.259), encoded by KAI7842794.1.
- CPD-171 + CPD-5166 => CPD-5167 + DOLICHOLP + H+ in the endoplasmicReticulum. dolichyl-P-Man:Man7GlcNAc2-PP-dolichol alpha-1,6-mannosyltransferase (EC 2.4.1.260), encoded by KAI7842196.1.
- CPD-171 + CPD-5167 => CPD-5168 + DOLICHOLP + H+ in the endoplasmicReticulum. (mannosyl)8-(N-acetylglucosaminyl)2-diphosphodolichol:dolichyl beta-D-mannosyl phosphate mannosyl transferase (EC 2.4.1.261), encoded by KAI7842794.1.
- CPD-5168 + CPD-166 => DOLICHOLP + H+ + CPD-5169 in the endoplasmicReticulum. (mannosyl)9-(N-acetylglucosaminyl)2-diphosphodolichol glucosyltransferase (EC 2.4.1.267), encoded by KAI7845170.1.
- DOLICHOLP + UDP-N-acetyl-alpha-D-glucosamine => CPD-190 + UMP in the endoplasmicReticulum. UDP-N-acetylglucosaminemdashdolichyl-phosphate N-acetylglucosaminephosphotransferase (EC 2.7.8.15), encoded by KAI7838404.1.
- DOLICHOLP + GDP-alpha-D-mannose => CPD-171 + GDP in the endoplasmicReticulum. dolichyl-phosphate mannose synthase;dolichol phosphate mannose synthase;dolichyl-phosphate beta-D-mannosyltransferase (EC 2.4.1.83), encoded by KAI7843431.1.
- DOLICHOLP + UDP-alpha-D-glucose => UDP + CPD-166 in the endoplasmicReticulum. UDP-glucose:dolichyl-phosphate glucosyltransferase (EC 2.4.1.117), encoded by KAI7838877.1.
- CPD-166 + CPD-5170 => CPD-18076 + DOLICHOLP + H+ in the endoplasmicReticulum. dolichyl-P-Glc:Glc2Man9GlcNAc2-PP-dolichol alpha-1,2-glucosyltransferase (EC 2.4.1.256), encoded by KAI7838534.1.
- CPD-18076 + Protein-L-Asparagine => CPD-18077 + Dolichol-PP + H+ in the endoplasmicReticulum. dolichyl-diphospho-oligosaccharide-protein glycosyltransferase (EC 2.4.99.18), encoded by KAI7841430.1 and KAI7841940.1.

Genes: KAI7843696.1, KAI7838273.1, KAI7845661.1, KAI7840213.1, KAI7838404.1, KAI7845170.1, KAI7835998.1, KAI7841430.1, KAI7841940.1, KAI7843431.1, KAI7838877.1, KAI7842794.1, KAI7842196.1, KAI7838534.1